Teichoic acid biosynthesis - Brucella ceti TE28753-12
KEGG pathway bcee00552
Organism: Brucella ceti TE28753-12 (Prokaryotes > Bacteria > Alphaproteobacteria > Brucella)
Genes are placed on KEGG's reference pathway by orthology. The organism may not use every step.
Only part of this genome's gene assignments is listed here.
Class: Metabolism > Glycan biosynthesis and metabolism

[Reactions]
  di-trans,poly-cis-Undecaprenyl diphosphate => di-trans,poly-cis-Undecaprenyl phosphate. di-trans,poly-cis-Undecaprenyl diphosphate + H2O <=> di-trans,poly-cis-Undecaprenyl phosphate + Orthophosphate (R05627, EC 3.6.1.27). Catalysed by undecaprenyl-diphosphatase: V568_200282.
  UDP-N-acetyl-D-glucosamine + di-trans,poly-cis-Undecaprenyl phosphate => N-Acetyl-alpha-D-glucosaminyl-diphospho-ditrans,octacis-undecaprenol. UDP-N-acetyl-D-glucosamine + di-trans,poly-cis-Undecaprenyl phosphate <=> N-Acetyl-alpha-D-glucosaminyl-diphospho-ditrans,octacis-undecaprenol + UMP (R12859, EC 2.7.8.33). Catalysed by UDP-GlcNAc:undecaprenyl-phosphate/decaprenyl-phosphate GlcNAc-1-phosphate transferase: mraY (V568_200939).
